Pathway: Insect hormone biosynthesis - Cyclopterus lumpus (lumpfish)
KEGG pathway clum00981
Organism: Cyclopterus lumpus (lumpfish) (Eukaryotes > Animals > Fishes > other Teleostei)
Derived from the reference map by orthology, which does not show that the pathway is active here.
Class: Metabolism > Metabolism of terpenoids and polyketides

[Reactions]
* 2-trans,6-trans-Farnesal => Farnesoic acid. 2-trans,6-trans-Farnesal + NAD+ + H2O <=> Farnesoic acid + NADH + H+ (R08146, EC 1.2.1.3). Catalysed by aldehyde dehydrogenase (NAD+): 117727929, 117727976, 117728097, 117728191, aldh16a1 (117734558), aldh3a2b (117743046).
* Cholesterol => 7-Dehydrocholesterol. Cholesterol + Oxygen + NADH + H+ <=> 7-Dehydrocholesterol + NAD+ + 2 H2O (R11007, EC 1.14.19.21). Catalysed by cholesterol 7-desaturase: zgc:92275 (117740739).
* Cholesterol => 7-Dehydrocholesterol. Cholesterol + Oxygen + NADPH + H+ <=> 7-Dehydrocholesterol + NADP+ + 2 H2O (R11008, EC 1.14.19.21). Catalysed by cholesterol 7-desaturase: zgc:92275.
